Organism: Drosophila melanogaster
EC: 1.1.3.16

Reactions catalysed
Ecdysone + Oxygen => 3-Dehydroecdysone + Hydrogen peroxide

Enzyme or complex: Ecdysone oxidase (Eo, UniProt Q9VY01)